Glycolysis / Gluconeogenesis - Phyllobacterium pellucidum
KEGG pathway pped00010
Organism: Phyllobacterium pellucidum (Prokaryotes > Bacteria > Alphaproteobacteria > Phyllobacterium)
Projected from a reference pathway through KEGG orthologs, so not all of it need apply to this organism.
Only part of this genome's gene assignments is listed here.
Class: Metabolism > Carbohydrate metabolism

[Gluconeogenesis, oxaloacetate => fructose-6P (module M00003, complete in this genome)]
Step 1: Oxaloacetate => Phosphoenolpyruvate. ATP + Oxaloacetate <=> ADP + Phosphoenolpyruvate + CO2 (R00341, EC 4.1.1.49). Catalysed by phosphoenolpyruvate carboxykinase (ATP): LLE51_002675.
Step 2: Phosphoenolpyruvate <=> 2-Phospho-D-glycerate. 2-Phospho-D-glycerate <=> Phosphoenolpyruvate + H2O (R00658, EC 4.2.1.11). Catalysed by enolase 1/2/3: eno (LLE51_010575).
Step 3: 2-Phospho-D-glycerate <=> 3-Phospho-D-glycerate. Reaction R01518.
Step 4: 3-Phospho-D-glycerate <=> 3-Phospho-D-glyceroyl phosphate. Reaction R01512.
Step 5: 3-Phospho-D-glyceroyl phosphate <=> D-Glyceraldehyde 3-phosphate. D-Glyceraldehyde 3-phosphate + Orthophosphate + NAD+ <=> 3-Phospho-D-glyceroyl phosphate + NADH + H+ (R01061, EC 1.2.1.12). Catalysed by glyceraldehyde 3-phosphate dehydrogenase (phosphorylating): gap (LLE51_001280).
Step 6: D-Glyceraldehyde 3-phosphate <=> Glycerone phosphate (R01015, EC 5.3.1.1). Catalysed by triosephosphate isomerase (TIM): tpiA (LLE51_010540).
Step 7: Glycerone phosphate + D-Glyceraldehyde 3-phosphate <=> D-Fructose 1,6-bisphosphate. Reaction R01068.
Step 8: D-Fructose 1,6-bisphosphate => D-Fructose 6-phosphate. D-Fructose 1,6-bisphosphate + H2O <=> D-Fructose 6-phosphate + Orthophosphate (R00762, EC 3.1.3.11). Catalysed by fructose-1,6-bisphosphatase II / sedoheptulose-1,7-bisphosphatase: glpX (LLE51_012215).

[Further reactions]
- alpha-D-Glucose 6-phosphate <=> D-Fructose 6-phosphate (R13199, EC 5.3.1.9). Catalysed by glucose-6-phosphate isomerase: pgi (LLE51_003940).
- Phosphoenolpyruvate => Pyruvate. ATP + Pyruvate <=> ADP + Phosphoenolpyruvate (R00200, EC 2.7.1.40). Catalysed by pyruvate kinase: pyk (LLE51_001170).
- Pyruvate + Thiamin diphosphate => 2-(alpha-Hydroxyethyl)thiamine diphosphate. Pyruvate + Thiamin diphosphate <=> 2-(alpha-Hydroxyethyl)thiamine diphosphate + CO2 (R00014, EC 1.2.4.1). Catalysed by pyruvate dehydrogenase E1 component subunit alpha: pdhA (LLE51_010585).
- 2-(alpha-Hydroxyethyl)thiamine diphosphate + Enzyme N6-(lipoyl)lysine <=> [Dihydrolipoyllysine-residue acetyltransferase] S-acetyldihydrolipoyllysine + Thiamin diphosphate (R03270, EC 1.2.4.1). Catalysed by pyruvate dehydrogenase E1 component subunit alpha: pdhA.
- Enzyme N6-(dihydrolipoyl)lysine <=> Enzyme N6-(lipoyl)lysine. Enzyme N6-(dihydrolipoyl)lysine + NAD+ <=> Enzyme N6-(lipoyl)lysine + NADH + H+ (R07618, EC 1.8.1.4). Catalysed by dihydrolipoyl dehydrogenase: lpdA (LLE51_002235), lpdA (LLE51_010115), lpdA (LLE51_010605).
- alpha-D-Glucose 6-phosphate <=> beta-D-Glucose 6-phosphate (R02739, EC 5.3.1.9). Catalysed by glucose-6-phosphate isomerase: pgi.
- alpha-D-Glucose 6-phosphate <=> beta-D-Fructose 6-phosphate (R02740, EC 5.3.1.9). Catalysed by glucose-6-phosphate isomerase: pgi.
- Pyruvate <=> Phosphoenolpyruvate. ATP + Pyruvate + Orthophosphate <=> AMP + Phosphoenolpyruvate + Diphosphate (R00206, EC 2.7.9.1). Catalysed by pyruvate, orthophosphate dikinase: ppdK (LLE51_007425).
- Acetate => Acetyl-CoA. ATP + Acetate + CoA <=> AMP + Diphosphate + Acetyl-CoA (R00235, EC 6.2.1.1). Catalysed by acetyl-CoA synthetase: acs (LLE51_001810).
- Acetaldehyde <=> Acetate. Acetaldehyde + NAD+ + H2O <=> Acetate + NADH + H+ (R00710, EC 1.2.1.3). Catalysed by aldehyde dehydrogenase (NAD+): LLE51_006170.

[Modules complete in this genome]
- Glycolysis, core module involving three-carbon compounds (M00002)
- Gluconeogenesis, oxaloacetate => fructose-6P (M00003)
- Glycolysis (Embden-Meyerhof pathway), glucose => pyruvate (M00001)
